Lipoprotein biosynthesis (signal peptide cleavage) in Vibrio superstes NBRC 103154

Class: Protein modification. Proteins placed by automatic annotation (unreviewed entries).

Other members. Genes: lspA (VSU01S_23590, A0A511QRY2)
